Pathway: Fatty acid degradation - Candidatus Peribacter riflensis
KEGG pathway prf00071
Organism: Candidatus Peribacter riflensis (Prokaryotes > Bacteria > Bacteria incertae sedis > Peribacter)
Derived from the reference map by orthology, which does not show that the pathway is active here.
Only part of this genome's gene assignments is listed here.
Class: Metabolism > Lipid metabolism

## Reactions
  3-Oxohexanoyl-CoA <=> Butanoyl-CoA + Acetyl-CoA. Acetyl-CoA + Butanoyl-CoA <=> CoA + 3-Oxohexanoyl-CoA (R01177, EC 2.3.1.9). Catalysed by acetyl-CoA C-acetyltransferase: PeribacterA2_0673.
  Acetoacetyl-CoA <=> Acetyl-CoA. 2 Acetyl-CoA <=> CoA + Acetoacetyl-CoA (R00238, EC 2.3.1.9). Catalysed by acetyl-CoA C-acetyltransferase: PeribacterA2_0673.
